UMP biosynthesis via salvage pathway in Tautonia sociabilis

Class: Pyrimidine metabolism. Proteins placed by automatic annotation (unreviewed entries).

Sub-pathway: UMP from uracil
Step 1 of 1: uracil phosphoribosyltransferase (EC 2.4.2.9). Genes: TsocGM_00595 (A0A432MS36)
  UMP + diphosphate = 5-phospho-alpha-D-ribose 1-diphosphate + uracil [RHEA:13017]
